Tetrahydrofolate biosynthesis in Salinisphaera shabanensis E1L3A

Class: Cofactor biosynthesis. Proteins placed by automatic annotation (unreviewed entries).

Sub-pathway: 2-amino-4-hydroxy-6-hydroxymethyl-7,8-dihydropteridine diphosphate from 7,8-dihydroneopterin triphosphate
Step 3 of 4: dihydroneopterin aldolase (EC 4.1.2.25); 7,8-dihydroneopterin epimerase (EC 5.1.99.8). Genes: folB (SSPSH_003485, U2EH53)
  7,8-dihydroneopterin = 6-hydroxymethyl-7,8-dihydropterin + glycolaldehyde [RHEA:10540]
  7,8-dihydroneopterin = 7,8-dihydromonapterin [RHEA:45328]

Sub-pathway: 7,8-dihydrofolate from 2-amino-4-hydroxy-6-hydroxymethyl-7,8-dihydropteridine diphosphate and 4-aminobenzoate
Step 1 of 2: dihydropteroate synthase (EC 2.5.1.15). Genes: folP (SSPSH_002353, U2EL49)
  (7,8-dihydropterin-6-yl)methyl diphosphate + 4-aminobenzoate = 7,8-dihydropteroate + diphosphate [RHEA:19949]
Step 2 of 2: tetrahydrofolate synthase (EC 6.3.2.17); dihydrofolate synthase (EC 6.3.2.12). Genes: folC (SSPSH_002157, U2FS30)
  (6S)-5,6,7,8-tetrahydrofolyl-(gamma-L-Glu)(n) + L-glutamate + ATP = (6S)-5,6,7,8-tetrahydrofolyl-(gamma-L-Glu)(n+1) + ADP + phosphate + H(+) [RHEA:10580]
  7,8-dihydropteroate + L-glutamate + ATP = 7,8-dihydrofolate + ADP + phosphate + H(+) [RHEA:23584]
  (6R)-5,10-methylenetetrahydrofolyl-(gamma-L-Glu)(n) + L-glutamate + ATP = (6R)-5,10-methylenetetrahydrofolyl-(gamma-L-Glu)(n+1) + ADP + phosphate + H(+) [RHEA:51912]
  10-formyltetrahydrofolyl-(gamma-L-Glu)(n) + L-glutamate + ATP = 10-formyltetrahydrofolyl-(gamma-L-Glu)(n+1) + ADP + phosphate + H(+) [RHEA:51904]

Sub-pathway: 5,6,7,8-tetrahydrofolate from 7,8-dihydrofolate
Step 1 of 1: dihydrofolate reductase (EC 1.5.1.3). Genes: folA (SSPSH_000128, U2EAV6)
  (6S)-5,6,7,8-tetrahydrofolate + NADP(+) = 7,8-dihydrofolate + NADPH + H(+) [RHEA:15009]

Not placed at a step:
Other members. Genes: SSPSH_003484 (U2E1C7)
